A KEGG organism pathway
Organism: Boseongicola sp. MH-Pat-all_autometa_1-3 (Prokaryotes > Bacteria > Alphaproteobacteria > Boseongicola)
The steps and any description are KEGG's general ones. This genome's genes are matched to them by orthology.
Only part of this genome's gene assignments is listed here.

## Interactions and regulation (reference wiring, genes placed by orthology)
* Cobamide coenzyme activates scpA.
* Cobamide coenzyme binds meaB.
* meaB binds scpA.

## Genes
* scpA (GKR98_01875): methylmalonyl-CoA mutase [K01847; EC 5.4.99.2]
* meaB (GKR98_07440): GTPase [K07588; EC 3.6.5.-]

The pathway described above: Cobalamin transport and metabolism - Boseongicola sp. MH-Pat-all_autometa_1-3
KEGG pathway bosg04980
Class: Organismal Systems > Digestive system
